FAD biosynthesis in Yoonia maricola

Class: Cofactor biosynthesis. Proteins placed by automatic annotation (unreviewed entries).

Sub-pathway: FAD from FMN
Step 1 of 1: FAD synthase (EC 2.7.7.2); riboflavin kinase (EC 2.7.1.26). Genes: BC777_3680 (A0A2M8W129)
  FMN + ATP + H(+) = FAD + diphosphate [RHEA:17237]
  riboflavin + ATP = FMN + ADP + H(+) [RHEA:14357]
